Organism: Auraticoccus monumenti. Proteins placed by automatic annotation (unreviewed entries).

Sub-pathway: D-glyceraldehyde 3-phosphate and acetaldehyde from 2-deoxy-alpha-D-ribose 1-phosphate
Step 2 of 2: deoxyribose-phosphate aldolase (EC 4.1.2.4). Genes: deoC (SAMN04489747_1246, A0A1G6VSQ9)
  2-deoxy-D-ribose 5-phosphate = D-glyceraldehyde 3-phosphate + acetaldehyde [RHEA:12821]

Pathway: 2-deoxy-D-ribose 1-phosphate degradation (carbohydrate degradation) in Auraticoccus monumenti.
